CRISPR-Cas system in Caldibacillus thermoamylovorans SSBM

Genome GCF_003096215.1 (Bacilli); 8 of 46 orthologous groups present.

- Cas3, CRISPR-Cas type I system-associated endonuclease/helicase Cas3 (COG1203): CQJ30_RS15735 (WP_108898639.1, 791 aa)
- Csm3, CRISPR-Cas system type III CSM-effector complex subunit Csm3, RAMP superfamily Cas7 group (COG1337): CQJ30_RS15665 (WP_108898630.1, 604 aa), CQJ30_RS15675 (WP_161522443.1, 430 aa), CQJ30_RS15680 (WP_108898633.1, 753 aa)
- Cas10, CRISPR/Cas system-associated protein Cas10, large subunit of type III CRISPR-Cas systems, contains HD superfamily nuclease domain (COG1353): CQJ30_RS15685 (WP_108898634.1, 246 aa)
- Cas6, CRISPR/Cas system endoribonuclease Cas6, RAMP superfamily (COG1583): CQJ30_RS15755 (WP_108898642.1, 248 aa)
- Cas5, CRISPR/Cas system-associated protein Cas5, RAMP superfamily (COG1688): CQJ30_RS15740 (WP_108898640.1, 260 aa)
- Cas7, CRISPR-Cas system type I effector complex subunit Cas7,  RAMP superfamily (COG3649): CQJ30_RS15745 (WP_041844593.1, 318 aa)
- Cas8b1, CRISPR-Cas system type I-B effector complex large subunit Cas8b1 (COG5938): CQJ30_RS15750 (WP_108898641.1, 599 aa)
- Csx10gr5, CRISPR-Cas system type II-D effector complex subunit Csx10, RAMP superfamily Cas5 group (COG5950): CQJ30_RS15680 (WP_108898633.1, 753 aa)
Not found in this genome: Csm5 (COG1332), Cmr4 (COG1336), Cas2 (COG1343), Cmr1 (COG1367), Csm2 (COG1421), Cas4 (COG1468), Csx1 (COG1517), Cas1 (COG1518), Csm4 (COG1567), Cmr6 (COG1604), Cmr3 (COG1769), Cas7 (COG1857), Cas3 (COG2254), Cmr5 (COG3337), Csa3 (COG3415), Cas9 (COG3513), Csm6 (COG4006), Cas4 (COG4343), Cas6a (COG5551), Cas10d (COG5930), Cas12a (COG5931), Cas3f (COG5932), Cas5f (COG5933), Cas6e (COG5934), Cas6f (COG5935), Cas7f (COG5936), Cas8a4 (COG5937), Cas8b2 (COG5939), Cas8b3 (COG5940), Cas8c (COG5941), Cas8e (COG5942), Cas8f (COG5943), Cas8g1 (COG5944), Csb1gr7 (COG5945), Csb5gr5 (COG5946), Csc1gr5 (COG5947), Csc2gr7 (COG5948), Cse2gr11 (COG5949)
